Organism: Petunia axillaris
Source: MapMan bin assignment (PLAZA 5.0)

Genes assigned to this bin (1):
- Peaxi162Scf00025g00059

MapMan bin: Cellular respiration > oxidative phosphorylation > NADH dehydrogenase complex > non-core modules > beta subcomplex > component NDUFB7
Identifier: 2.4.1.4.2.5
Parent bin: Cellular respiration > oxidative phosphorylation > NADH dehydrogenase complex > non-core modules > beta subcomplex
